Carbohydrates and related molecules in Sphingobium cloacae NBRC 102517
Subsystem of EMBL GEMs Sphingobium cloacae NBRC 102517, a genome-scale metabolic model of Sphingobium cloacae NBRC 102517. It holds 6 reactions and 2 genes.
The model file names no subsystems; reactions are grouped by the subsystem or pathway that their identifiers have in BiGG, VMH, KEGG or MetaCyc, so a group may be only a fragment of its pathway.

reaction | equation | compartment | EC | gene rule | PMID
ALDD3: Aldehyde dehydrogenase  propanal  NAD | H2O + NAD+ + Propanal -> 2 H+ + NADH + Propionate (n-C3:0) | cytosol | - | WP_066516211.1 | -
ALDD31_1: Aldehyde dehydrogenase  aminoacetaldehyde  NAD | H2O + NAD+ + Aminoacetaldehyde -> Glycine + H+ + NADH | cytosol | - | WP_066516211.1 | -
ALDD6: Aldehyde dehydrogenase  hexanal  NAD | H2O + NAD+ + Hexanal -> 2 H+ + Hexanoate (n-C6:0) + NADH | cytosol | 1.2.1.3, 1.2.1.36, 1.2.1.48 | WP_066516211.1 | -
GLXCBL: Glyoxalate carboligase | 2 Glyoxylate + H+ -> CO2 + 2 Hydroxy 3 oxopropanoate | cytosol | 4.1.1.47 | - | -
HOXPRx: 2 hydroxy 3 oxopropionate reductase  NAD | (R)-Glycerate + NAD+ <-> H+ + NADH + 2 Hydroxy 3 oxopropanoate | cytosol | 1.1.1, 1.1.1.60 | WP_066520784.1 | -
INSCR: Inositol catabolic reactions  lumped | ATP + 2-Inosose -> ADP + Dihydroxyacetone phosphate + 2 H+ + Malonate semialdehyde | cytosol | - | - | -